MapMan bin: RNA biosynthesis > transcriptional regulation > Homeobox  transcription factor superfamily > transcription factor (NDX)
Species: Cucumis sativus
Database: MapMan bin assignment (MapMan store resource 536)
Identifier: 15.5.3.11
Parent bin: RNA biosynthesis > transcriptional regulation > Homeobox  transcription factor superfamily

Genes assigned to this bin (1):
- csav3_1g033940
